Organism: Acetomicrobium hydrogeniformans ATCC BAA-1850. Proteins placed by automatic annotation (unreviewed entries).

Sub-pathway: CDP-diacylglycerol from sn-glycerol 3-phosphate
Step 3 of 3: phosphatidate cytidylyltransferase (EC 2.7.7.41). Genes: HMPREF1705_03381 (A0A0T5XCN0)
  a 1,2-diacyl-sn-glycero-3-phosphate + CTP + H(+) = a CDP-1,2-diacyl-sn-glycerol + diphosphate [RHEA:16229]

Pathway: CDP-diacylglycerol biosynthesis (phospholipid metabolism) in Acetomicrobium hydrogeniformans ATCC BAA-1850.
